DNA replication in Pseudomonas reidholzensis

Class: Genetic information processing. Proteins placed by automatic annotation (unreviewed entries).

Member: ribonucleoside-diphosphate reductase (EC 1.17.4.1). Genes: nrdB (CCOS865_02673, A0A383RTL0), nrdA (CCOS865_02672, A0A383RV84)
  a 2'-deoxyribonucleoside 5'-diphosphate + [thioredoxin]-disulfide + H2O = a ribonucleoside 5'-diphosphate + [thioredoxin]-dithiol [RHEA:23252]
